Zdhhc6
Organism: Rattus norvegicus (translated from human by orthology)
Evidence: text mining, prediction, high-throughput screens or automatic expansion of pathway diagrams; not curated as such by hand
Identifier: A0A8I5ZNT0

Text-mined or predicted regulation:
Transcription factors without a cited paper, each regulates transcription of Zdhhc6: A0A8I5ZMQ8, Hnf4a, Spi1 [PAZAR, DoRothEA confidence D]; A6HTZ6 [ENCODE-proximal]; Brf2 [ReMap, DoRothEA confidence D]